Organism: Pichia inconspicua. Proteins placed by automatic annotation (unreviewed entries).

Sub-pathway: L-alanine and anthranilate from L-kynurenine
Step 1 of 1: kynureninase (EC 3.7.1.3). Genes: BNA5 (CANINC_000004, A0A4T0X7L7)
  3-hydroxy-L-kynurenine + H2O = 3-hydroxyanthranilate + L-alanine + H(+) [RHEA:25143]
  L-kynurenine + H2O = anthranilate + L-alanine + H(+) [RHEA:16813]

Pathway: L-kynurenine degradation (amino-acid degradation) in Pichia inconspicua.
